# RNA processing > RNA surveillance > mRNA deadenylation-dependent decay > mRNA helicase (DHH1/DDX6)

Organism: Lonicera japonica
Source: MapMan bin assignment (PLAZA 5.0)

Genes assigned to this bin (3):
- Lj7A516G82
- Lj8A233T59
- Lj9C581T5

Identifier: 16.4.2.6
Parent bin: RNA processing > RNA surveillance > mRNA deadenylation-dependent decay
